Pathway: Biotin metabolism - Vibrio neptunius
KEGG pathway vnp00780
Organism: Vibrio neptunius (Prokaryotes > Bacteria > other Gammaproteobacteria > Vibrio)
Genes are placed on KEGG's reference pathway by orthology. The organism may not use every step.
Only part of this genome's gene assignments is listed here.
Class: Metabolism > Metabolism of cofactors and vitamins

Biotin (vitamin H or vitamin B7) is the essential cofactor of biotin-dependent carboxylases, such as pyruvate carboxylase and acetyl-CoA carboxylase. Mammals cannot synthesize biotin, while in bacteria, fungi, and plants it is synthesized from pimelate thioester through different pathways. In E. coli and many organisms, pimelate thioester is derived from malonyl-ACP. The pathway starts with the methylation to malonyl-ACP methyl ester, followed by the fatty acid chain elongation cycle to form pimeloyl-ACP methyl ester, which is then demethylated to form pimeloyl-ACP. Pimeloyl-ACP is converted to biotin through the final four steps in the biotin bicyclic ring assembly, which are conserved among biotin-producing organisms. In B. subtilis, biotin is derived from pimeloyl-ACP formed by oxidative cleavage of long-chain acyl-ACPs. Some bacteria synthesize biotin from pimeloyl-CoA derived from pimelate. Biotin is covalently attached to biotin-dependent carboxylase by biotin protein ligase, also known as holocarboxylase synthase in mammals, to form an active holocarboxylase. After degradation of the biotinylated carboxylase into biocytin, it is further degraded by biotinidase to release free biotin, which is recycled in holocarboxylase synthesis. Biotin is catabolized by beta-oxidation of the valeric acid side chain or oxidation of sulfur in the heterocyclic ring.

## Biotin biosynthesis, pimeloyl-ACP/CoA => biotin (module M00123, complete in this genome)
1. Pimeloyl-[acyl-carrier protein] => 8-Amino-7-oxononanoate. Pimeloyl-[acyl-carrier protein] + L-Alanine <=> 8-Amino-7-oxononanoate + Acyl-carrier protein + CO2 (R10124, EC 2.3.1.47). Catalysed by 8-amino-7-oxononanoate synthase: bioF (KW548_08245).
2. New starting compound: Pimeloyl-CoA => 8-Amino-7-oxononanoate. Pimeloyl-CoA + L-Alanine <=> 8-Amino-7-oxononanoate + CoA + CO2 (R03210, EC 2.3.1.47). Catalysed by 8-amino-7-oxononanoate synthase: bioF.
3. 8-Amino-7-oxononanoate => 7,8-Diaminononanoate. S-Adenosyl-L-methionine + 8-Amino-7-oxononanoate <=> S-Adenosyl-4-methylthio-2-oxobutanoate + 7,8-Diaminononanoate (R03231, EC 2.6.1.62). Catalysed by adenosylmethionine---8-amino-7-oxononanoate aminotransferase: bioA (KW548_08235).
4. 7,8-Diaminononanoate => Dethiobiotin. ATP + 7,8-Diaminononanoate + CO2 <=> ADP + Orthophosphate + Dethiobiotin (R03182, EC 6.3.3.3). Catalysed by dethiobiotin synthetase: bioD (KW548_08255).
5. Dethiobiotin => Biotin. Dethiobiotin + Sulfur donor + 2 S-Adenosyl-L-methionine + 2 e- + 2 H+ <=> Biotin + 2 L-Methionine + 2 5'-Deoxyadenosine (R01078, EC 2.8.1.6). Catalysed by biotin synthase: bioB (KW548_08240).

## Pimeloyl-ACP biosynthesis, BioC-BioH pathway, malonyl-ACP => pimeloyl-ACP (module M00572, partly present)
1. Malonyl-[acyl-carrier protein] => Malonyl-[acp] methyl ester. S-Adenosyl-L-methionine + Malonyl-[acyl-carrier protein] <=> S-Adenosyl-L-homocysteine + Malonyl-[acp] methyl ester (R09543, EC 2.1.1.197). Catalysed by malonyl-CoA O-methyltransferase: bioC (KW548_08250).
2. Malonyl-[acp] methyl ester => 3-Ketoglutaryl-[acp] methyl ester. Malonyl-[acp] methyl ester + Malonyl-[acyl-carrier protein] <=> 3-Ketoglutaryl-[acp] methyl ester + CO2 + Acyl-carrier protein (R10115, EC 2.3.1.179, 2.3.1.41). Catalysed by 3-oxoacyl-[acyl-carrier-protein] synthase I: fabB (KW548_14290); 3-oxoacyl-[acyl-carrier-protein] synthase II: fabF (KW548_13675).
3. 3-Ketoglutaryl-[acp] methyl ester => 3-Hydroxyglutaryl-[acp] methyl ester. 3-Ketoglutaryl-[acp] methyl ester + NADPH + H+ <=> 3-Hydroxyglutaryl-[acp] methyl ester + NADP+ (R10116, EC 1.1.1.100). Catalysed by 3-oxoacyl-[acyl-carrier protein] reductase: fabG (KW548_13685), KW548_16730.
4. 3-Hydroxyglutaryl-[acp] methyl ester => Enoylglutaryl-[acp] methyl ester. 3-Hydroxyglutaryl-[acp] methyl ester <=> Enoylglutaryl-[acp] methyl ester + H2O (R10117, EC 4.2.1.59). Catalysed by 3-hydroxyacyl-[acyl-carrier-protein] dehydratase: fabZ (KW548_05440).
5. Enoylglutaryl-[acp] methyl ester => Glutaryl-[acp] methyl ester. Reaction R10118.
6. Glutaryl-[acp] methyl ester => 3-Ketopimeloyl-[acp] methyl ester. Glutaryl-[acp] methyl ester + Malonyl-[acyl-carrier protein] <=> 3-Ketopimeloyl-[acp] methyl ester + CO2 + Acyl-carrier protein (R10119, EC 2.3.1.179, 2.3.1.41). Catalysed by 3-oxoacyl-[acyl-carrier-protein] synthase I: fabB; 3-oxoacyl-[acyl-carrier-protein] synthase II: fabF.
7. 3-Ketopimeloyl-[acp] methyl ester => 3-Hydroxypimeloyl-[acp] methyl ester. 3-Ketopimeloyl-[acp] methyl ester + NADPH + H+ <=> 3-Hydroxypimeloyl-[acp] methyl ester + NADP+ (R10120, EC 1.1.1.100). Catalysed by 3-oxoacyl-[acyl-carrier protein] reductase: fabG, KW548_16730.
8. 3-Hydroxypimeloyl-[acp] methyl ester => Enoylpimeloyl-[acp] methyl ester. 3-Hydroxypimeloyl-[acp] methyl ester <=> Enoylpimeloyl-[acp] methyl ester + H2O (R10121, EC 4.2.1.59). Catalysed by 3-hydroxyacyl-[acyl-carrier-protein] dehydratase: fabZ.
9. Enoylpimeloyl-[acp] methyl ester => Pimeloyl-[acyl-carrier protein] methyl ester. Reaction R10122.
10. Pimeloyl-[acyl-carrier protein] methyl ester => Pimeloyl-[acyl-carrier protein]. Pimeloyl-[acyl-carrier protein] methyl ester + H2O <=> Pimeloyl-[acyl-carrier protein] + Methanol (R09725, EC 3.1.1.85). Catalysed by pimeloyl-[acyl-carrier protein] methyl ester esterase: bioH (KW548_01515).

## Further reactions
* 8-Amino-7-(carboxyamino)nonanoate => Dethiobiotin. 8-Amino-7-(carboxyamino)nonanoate + ATP <=> Dethiobiotin + ADP + Orthophosphate (R12934, EC 6.3.3.3). Catalysed by dethiobiotin synthetase: bioD.
* Biotin => Biotinyl-5'-AMP. ATP + Biotin <=> Diphosphate + Biotinyl-5'-AMP (R01074, EC 6.3.4.15). Catalysed by BirA family transcriptional regulator, biotin operon repressor / biotin---[acetyl-CoA-carboxylase] ligase: birA (KW548_01055).
* Biotinyl-5'-AMP => Holo-[carboxylase]. Biotinyl-5'-AMP + Apo-[carboxylase] <=> AMP + Holo-[carboxylase] (R05145, EC 6.3.4.15). Catalysed by BirA family transcriptional regulator, biotin operon repressor / biotin---[acetyl-CoA-carboxylase] ligase: birA.

## Modules complete in this genome
* Biotin biosynthesis, pimeloyl-ACP/CoA => biotin (M00123)
